Histidine metabolism in Salmonella enterica subsp enterica serovar Typhimurium ATCC 14028
Subsystem of AGORA2 Salmonella enterica subsp enterica serovar Typhimurium ATCC 14028, a genome-scale metabolic model of Salmonella enterica subsp enterica serovar Typhimurium ATCC 14028, version 2.01. It holds 16 reactions and 15 genes.

1. ATP phosphoribosyltransferase, EC 2.4.2.17
   ATP + 5-Phospho-alpha-D-ribose 1-diphosphate → Diphosphate + 1-(5-Phosphoribosyl)-ATP  (cytosol)
   Genes: Salmonella_enterica_subsp_enterica_serovar_Typhimurium_ATCC_14028.fna.RAST.CDS.2245
   MetaNetX MNXR68424

2. phosphoribosyl-ATP pyrophosphatase, EC 3.6.1.31
   Water + 1-(5-Phosphoribosyl)-ATP → proton + Diphosphate + 1-(5-Phosphoribosyl)-AMP  (cytosol)
   Genes: Salmonella_enterica_subsp_enterica_serovar_Typhimurium_ATCC_14028.fna.RAST.CDS.2252 and Salmonella_enterica_subsp_enterica_serovar_Typhimurium_ATCC_14028.fna.RAST.CDS.2252
   MetaNetX MNXR4426

3. phosphoribosyl-AMP cyclohydrolase, EC 3.5.4.19
   Water + 1-(5-Phosphoribosyl)-AMP → 1-(5-Phosphoribosyl)-5-[(5-phosphoribosylamino)methylideneamino]imidazole-4-carboxamide  (cytosol)
   Genes: Salmonella_enterica_subsp_enterica_serovar_Typhimurium_ATCC_14028.fna.RAST.CDS.2252 and Salmonella_enterica_subsp_enterica_serovar_Typhimurium_ATCC_14028.fna.RAST.CDS.2252
   MetaNetX MNXR4424

4. 1-(5-phosphoribosyl)-5-[(5-phosphoribosylamino)methylideneamino)imidazole-4-carboxamide isomerase, EC 5.3.1.16
   1-(5-Phosphoribosyl)-5-[(5-phosphoribosylamino)methylideneamino]imidazole-4-carboxamide ⇌ 5-[(5-phospho-1-deoxyribulos-1-ylamino)methylideneamino]-1-(5-phosphoribosyl)imidazole-4-carboxamide  (cytosol)
   Genes: Salmonella_enterica_subsp_enterica_serovar_Typhimurium_ATCC_14028.fna.RAST.CDS.2250
   MetaNetX MNXR4439

5. Imidazole-glycerol-3-phosphate synthase, EC 2.4.2.-
   L-glutamine + 5-[(5-phospho-1-deoxyribulos-1-ylamino)methylideneamino]-1-(5-phosphoribosyl)imidazole-4-carboxamide → 5-Amino-1-(5-Phospho-D-ribosyl)imidazole-4-carboxamide + D-erythro-1-(Imidazol-4-yl)glycerol 3-phosphate + L-glutamate + proton  (cytosol)
   Genes: Salmonella_enterica_subsp_enterica_serovar_Typhimurium_ATCC_14028.fna.RAST.CDS.2249 and Salmonella_enterica_subsp_enterica_serovar_Typhimurium_ATCC_14028.fna.RAST.CDS.2251
   MetaNetX MNXR31741

6. imidazoleglycerol-phosphate dehydratase, EC 4.2.1.19
   D-erythro-1-(Imidazol-4-yl)glycerol 3-phosphate → Water + 3-(Imidazol-4-yl)-2-oxopropyl phosphate  (cytosol)
   Genes: Salmonella_enterica_subsp_enterica_serovar_Typhimurium_ATCC_14028.fna.RAST.CDS.2248
   MetaNetX MNXR3090

7. Histidinol-phosphate aminotransferase (EC 2.6.1.9)
   2-Oxoglutarate + L-Histidinol phosphate ⇌ L-glutamate + 3-(Imidazol-4-yl)-2-oxopropyl phosphate  (cytosol)
   Genes: unknown gene and Salmonella_enterica_subsp_enterica_serovar_Typhimurium_ATCC_14028.fna.RAST.CDS.2247
   MetaNetX MNXR31722

8. histidinol-phosphatase, EC 3.1.3.15
   Water + L-Histidinol phosphate → L-Histidinol + hydrogenphosphate  (cytosol)
   Genes: Salmonella_enterica_subsp_enterica_serovar_Typhimurium_ATCC_14028.fna.RAST.CDS.2248
   MetaNetX MNXR2969

9. L-histidinol:NAD+ oxidoreductase
   L-Histidinol + Nicotinamide adenine dinucleotide ⇌ proton + L-Histidinal + Nicotinamide adenine dinucleotide - reduced  (cytosol)
   Genes: Salmonella_enterica_subsp_enterica_serovar_Typhimurium_ATCC_14028.fna.RAST.CDS.2246
   MetaNetX MNXR58251

10. L-histidinal:NAD+ oxidoreductase
   Water + L-Histidinal + Nicotinamide adenine dinucleotide → 2 proton + L-histidine + Nicotinamide adenine dinucleotide - reduced  (cytosol)
   Genes: Salmonella_enterica_subsp_enterica_serovar_Typhimurium_ATCC_14028.fna.RAST.CDS.2246
   MetaNetX MNXR59227

11. Histidase, EC 4.3.1.3
   L-histidine → Ammonium + Urocanate  (cytosol)
   Genes: Salmonella_enterica_subsp_enterica_serovar_Typhimurium_ATCC_14028.fna.RAST.CDS.3288
   MetaNetX MNXR83116

12. Urocanase, EC 4.2.1.49
   Water + Urocanate → 4-Imidazolone-5-propanoate  (cytosol)
   Genes: Salmonella_enterica_subsp_enterica_serovar_Typhimurium_ATCC_14028.fna.RAST.CDS.3289
   KEGG R02914; MetaNetX MNXR105150

13. Imidazolonepropionase, EC 3.5.2.7
   4-Imidazolone-5-propanoate + Water → N-Formimidoyl-L-glutamate + proton  (cytosol)
   Genes: Salmonella_enterica_subsp_enterica_serovar_Typhimurium_ATCC_14028.fna.RAST.CDS.3292
   Rhea 23663; KEGG R02288; MetaNetX MNXR100896

14. formimidoylglutamase, EC 3.5.3.8
   N-Formimidoyl-L-glutamate + Water + proton → Formamide + L-glutamate  (cytosol)
   Genes: Salmonella_enterica_subsp_enterica_serovar_Typhimurium_ATCC_14028.fna.RAST.CDS.3291
   MetaNetX MNXR33152

15. Imidazole Acetaldeyde Dehydrogenase, EC 1.2.1.3
   Water + imidazole-4-acetaldehyde + Nicotinamide adenine dinucleotide → 2 proton + imidazol-4-ylacetate + Nicotinamide adenine dinucleotide - reduced  (cytosol)
   Genes: Salmonella_enterica_subsp_enterica_serovar_Typhimurium_ATCC_14028.fna.RAST.CDS.749
   Rhea 31062; KEGG R04065; MetaNetX MNXR95745

16. iad[c] amidohydrolase, EC 3.5.1.4
   Water + Indole-3-acetamide → indole-3-acetate + Ammonium  (cytosol)
   Genes: Salmonella_enterica_subsp_enterica_serovar_Typhimurium_ATCC_14028.fna.RAST.CDS.3784 or Salmonella_enterica_subsp_enterica_serovar_Typhimurium_ATCC_14028.fna.RAST.CDS.3446
   MetaNetX MNXR81679